L-arginine degradation via AST pathway in Aquipseudomonas campi

Class: Amino-acid degradation. Proteins placed by automatic annotation (unreviewed entries).

Sub-pathway: L-glutamate and succinate from L-arginine
Step 2 of 5: N-succinylarginine dihydrolase (EC 3.5.3.23). Genes: astB (HNE05_05360, A0A6M8F6F5)
  N(2)-succinyl-L-arginine + 2 H2O + 2 H(+) = N(2)-succinyl-L-ornithine + 2 NH4(+) + CO2 [RHEA:19533]
Step 5 of 5: succinylglutamate desuccinylase (EC 3.5.1.96). Genes: astE (HNE05_05370, A0A6M8F9D9)
  N-succinyl-L-glutamate + H2O = L-glutamate + succinate [RHEA:15169]
